One carbon pool by folate - Pyricularia pennisetigena
KEGG pathway ppei00670
Organism: Pyricularia pennisetigena (Eukaryotes > Fungi > Ascomycetes > Sordariomycetes)
Derived from the reference map by orthology, which does not show that the pathway is active here.
Class: Metabolism > Metabolism of cofactors and vitamins

C1-unit interconversion, eukaryotes (module M00141, complete in this genome):
1) Tetrahydrofolate <=> 5,10-Methylenetetrahydrofolate. 5,10-Methylenetetrahydrofolate + Glycine + H2O <=> Tetrahydrofolate + L-Serine (R00945, EC 2.1.2.1). Catalysed by glycine hydroxymethyltransferase: PpBr36_05422, PpBr36_08219.
2) 5,10-Methylenetetrahydrofolate <=> 5,10-Methenyltetrahydrofolate. 5,10-Methylenetetrahydrofolate + NADP+ <=> 5,10-Methenyltetrahydrofolate + NADPH (R01220, EC 1.5.1.5). Catalysed by methylenetetrahydrofolate dehydrogenase (NADP+) / methenyltetrahydrofolate cyclohydrolase / formyltetrahydrofolate synthetase: PpBr36_08126. Alternatively: 5,10-Methylenetetrahydrofolate + NAD+ <=> 5,10-Methenyltetrahydrofolate + NADH (R01218, EC 1.5.1.15). Catalysed by methylenetetrahydrofolate dehydrogenase (NAD+): PpBr36_00133.
3) 5,10-Methenyltetrahydrofolate <=> 10-Formyltetrahydrofolate. 5,10-Methenyltetrahydrofolate + H2O <=> 10-Formyltetrahydrofolate + H+ (R01655, EC 3.5.4.9). Catalysed by methylenetetrahydrofolate dehydrogenase (NADP+) / methenyltetrahydrofolate cyclohydrolase / formyltetrahydrofolate synthetase: PpBr36_08126.
4) 10-Formyltetrahydrofolate <=> Tetrahydrofolate. Tetrahydrofolate + Formate + ATP <=> ADP + Orthophosphate + 10-Formyltetrahydrofolate (R00943, EC 6.3.4.3). Catalysed by methylenetetrahydrofolate dehydrogenase (NADP+) / methenyltetrahydrofolate cyclohydrolase / formyltetrahydrofolate synthetase: PpBr36_08126.

Methionine degradation (module M00035, complete in this genome):
1) L-Methionine => S-Adenosyl-L-methionine. Orthophosphate + Diphosphate + S-Adenosyl-L-methionine <=> ATP + L-Methionine + H2O (R00177, EC 2.5.1.6). Catalysed by S-adenosylmethionine synthetase: PpBr36_08766.
2) S-Adenosyl-L-methionine => S-Adenosyl-L-homocysteine. S-Adenosyl-L-methionine + DNA cytosine <=> S-Adenosyl-L-homocysteine + 5-Methylcytosine in DNA (R04858, EC 2.1.1.37). Catalysed by DNA (cytosine-5)-methyltransferase 1: PpBr36_08249.
3) S-Adenosyl-L-homocysteine => L-Homocysteine. S-Adenosyl-L-homocysteine + H2O <=> Adenosine + L-Homocysteine (R00192, EC 3.13.2.1). Catalysed by adenosylhomocysteinase: PpBr36_03527.
4) L-Serine + L-Homocysteine => L-Cystathionine. L-Serine + L-Homocysteine <=> L-Cystathionine + H2O (R01290, EC 4.2.1.22). Catalysed by cystathionine beta-synthase: PpBr36_02258.

Further reactions:
  L-Cystathionine => L-Cysteine. L-Cystathionine + H2O <=> L-Cysteine + Ammonia + 2-Oxobutanoate (R01001, EC 4.4.1.1). Catalysed by cystathionine gamma-lyase: PpBr36_00118.
  Betaine aldehyde => Betaine. Betaine aldehyde + NAD+ + H2O <=> Betaine + NADH + 2 H+ (R02565, EC 1.2.1.8). Catalysed by betaine-aldehyde dehydrogenase: PpBr36_04221.
  Betaine aldehyde => Betaine. Betaine aldehyde + NADP+ + H2O <=> Betaine + NADPH + 2 H+ (R02566, EC 1.2.1.8). Catalysed by betaine-aldehyde dehydrogenase: PpBr36_04221.
  Tetrahydrofolate + N,N-Dimethylglycine => 5,10-Methylenetetrahydrofolate + Sarcosine. N,N-Dimethylglycine + Tetrahydrofolate + Oxygen <=> Sarcosine + 5,10-Methylenetetrahydrofolate + Hydrogen peroxide (R01564, EC 1.5.3.10). Catalysed by dimethylglycine oxidase: PpBr36_02012.
  5,10-Methylenetetrahydrofolate => 5-Methyltetrahydrofolate. 5-Methyltetrahydrofolate + NADP+ <=> 5,10-Methylenetetrahydrofolate + NADPH + H+ (R01224, EC 1.5.1.53). Catalysed by methylenetetrahydrofolate reductase (NADPH): PpBr36_01245, PpBr36_01602.
  5,10-Methylenetetrahydrofolate <=> Dihydrofolate. dUMP + 5,10-Methylenetetrahydrofolate <=> Dihydrofolate + dTMP (R02101, EC 2.1.1.45). Catalysed by thymidylate synthase: PpBr36_00243.
  Dihydrofolate <=> Tetrahydrofolate. Tetrahydrofolate + NAD+ <=> Dihydrofolate + NADH + H+ (R00936, EC 1.5.1.3). Catalysed by dihydrofolate reductase: PpBr36_00487.
  Dihydrofolate <=> Tetrahydrofolate. Tetrahydrofolate + NADP+ <=> Dihydrofolate + NADPH + H+ (R00939, EC 1.5.1.3). Catalysed by dihydrofolate reductase: PpBr36_00487.
  Folinic acid => 5,10-Methenyltetrahydrofolate. ATP + Folinic acid + H+ <=> ADP + Orthophosphate + 5,10-Methenyltetrahydrofolate (R02301, EC 6.3.3.2). Catalysed by 5-formyltetrahydrofolate cyclo-ligase: PpBr36_00965.
  5,10-Methenyltetrahydrofolate => Tetrahydrofolate. 5'-Phosphoribosylglycinamide + 5,10-Methenyltetrahydrofolate + H2O <=> 5'-Phosphoribosyl-N-formylglycinamide + Tetrahydrofolate (R04326, EC 2.1.2.2). Catalysed by phosphoribosylglycinamide formyltransferase: PpBr36_05325.
  10-Formyltetrahydrofolate => Tetrahydrofolate. 10-Formyltetrahydrofolate + H2O <=> Formate + Tetrahydrofolate (R00944, EC 3.5.1.10). Catalysed by formyltetrahydrofolate deformylase: PpBr36_01444.
  10-Formyltetrahydrofolate <=> Tetrahydrofolate. 10-Formyltetrahydrofolate + 5'-Phosphoribosylglycinamide <=> Tetrahydrofolate + 5'-Phosphoribosyl-N-formylglycinamide (R04325, EC 2.1.2.2). Catalysed by phosphoribosylglycinamide formyltransferase: PpBr36_05325.
  10-Formyltetrahydrofolate <=> Tetrahydrofolate. 10-Formyltetrahydrofolate + 1-(5'-Phosphoribosyl)-5-amino-4-imidazolecarboxamide <=> Tetrahydrofolate + 1-(5'-Phosphoribosyl)-5-formamido-4-imidazolecarboxamide (R04560, EC 2.1.2.3). Catalysed by phosphoribosylaminoimidazolecarboxamide formyltransferase / IMP cyclohydrolase: PpBr36_00223.
  L-Homocysteine => L-Methionine. S-Methyl-L-methionine + L-Homocysteine <=> 2 L-Methionine (R11063, EC 2.1.1.10). Catalysed by homocysteine S-methyltransferase: PpBr36_04707.
  Folate => Tetrahydrofolate. Tetrahydrofolate + 2 NAD+ <=> Folate + 2 NADH + 2 H+ (R00937, EC 1.5.1.3). Catalysed by dihydrofolate reductase: PpBr36_00487.
  Folate => Tetrahydrofolate. Tetrahydrofolate + 2 NADP+ <=> Folate + 2 NADPH + 2 H+ (R00940, EC 1.5.1.3). Catalysed by dihydrofolate reductase: PpBr36_00487.
  Folate <=> Dihydrofolate. Dihydrofolate + NAD+ <=> Folate + NADH + H+ (R02235, EC 1.5.1.3). Catalysed by dihydrofolate reductase: PpBr36_00487.
  Folate <=> Dihydrofolate. Dihydrofolate + NADP+ <=> Folate + NADPH + H+ (R02236, EC 1.5.1.3). Catalysed by dihydrofolate reductase: PpBr36_00487.

Other genes on the map:
  PpBr36_09499: uncharacterized protein [K00281; EC 1.4.4.2]
  PpBr36_03227: hypothetical protein [K02437]

Modules complete in this genome:
  Methionine degradation (M00035)
  C1-unit interconversion, eukaryotes (M00141)
  Cysteine biosynthesis, homocysteine + serine => cysteine (M00338)
